Pathway: Nicotinate and nicotinamide metabolism - Radiobacillus deserti
KEGG pathway aqt00760
Organism: Radiobacillus deserti (Prokaryotes > Bacteria > Bacilli > Radiobacillus)
Projected from a reference pathway through KEGG orthologs, so not all of it need apply to this organism.
Class: Metabolism > Metabolism of cofactors and vitamins

## Reactions
- Nicotinate D-ribonucleotide <=> Deamino-NAD+. ATP + Nicotinate D-ribonucleotide <=> Diphosphate + Deamino-NAD+ (R03005, EC 2.7.7.18). Catalysed by nicotinate-nucleotide adenylyltransferase: FN924_11045.
- Deamino-NAD+ => NAD+. ATP + Deamino-NAD+ + Ammonia <=> AMP + Diphosphate + NAD+ (R00189, EC 6.3.1.5). Catalysed by NAD+ synthase: nadE (FN924_01655).
- Nicotinate D-ribonucleotide <=> Nicotinate. Nicotinate D-ribonucleotide + Diphosphate + ADP + Orthophosphate <=> Nicotinate + 5-Phospho-alpha-D-ribose 1-diphosphate + ATP + H2O + H+ (R01724, EC 6.3.4.21). Catalysed by nicotinate phosphoribosyltransferase: FN924_12305.
- Nicotinate D-ribonucleotide => Nicotinate D-ribonucleoside. Nicotinate D-ribonucleotide + H2O <=> Nicotinate D-ribonucleoside + Orthophosphate (R03346, EC 3.1.3.5). Catalysed by 5'-nucleotidase: FN924_03325, FN924_12845; 5'/3'-nucleotidase: surE (FN924_03920).
- Nicotinate D-ribonucleoside <=> Nicotinate. Nicotinate D-ribonucleoside + Orthophosphate <=> Nicotinate + alpha-D-Ribose 1-phosphate + H+ (R02295, EC 2.4.2.1). Catalysed by purine-nucleoside phosphorylase: deoD (FN924_12655).
- Nicotinamide D-ribonucleotide <=> NAD+. ATP + Nicotinamide D-ribonucleotide <=> Diphosphate + NAD+ (R00137, EC 2.7.7.18). Catalysed by nicotinate-nucleotide adenylyltransferase: FN924_11045.
- NAD+ => NADP+. ATP + NAD+ <=> ADP + NADP+ (R00104, EC 2.7.1.23). Catalysed by NAD+ kinase: FN924_12110, FN924_06225.
- Nicotinamide D-ribonucleotide => Nicotinamide-beta-riboside. Nicotinamide D-ribonucleotide + H2O <=> Nicotinamide-beta-riboside + Orthophosphate (R02323, EC 3.1.3.5). Catalysed by 5'-nucleotidase: FN924_03325, FN924_12845; 5'/3'-nucleotidase: surE.
- Nicotinamide-beta-riboside <=> Nicotinamide. Nicotinamide-beta-riboside + Orthophosphate <=> Nicotinamide + alpha-D-Ribose 1-phosphate (R02294, EC 2.4.2.1). Catalysed by purine-nucleoside phosphorylase: deoD.
